L-lysine biosynthesis via DAP pathway in Lederbergia lenta

Class: Amino-acid biosynthesis. Proteins placed by automatic annotation (unreviewed entries).

Sub-pathway: (S)-tetrahydrodipicolinate from L-aspartate
Step 1 of 4: aspartate kinase (EC 2.7.2.4). Genes: lysC (NCTC4824_01447, A0A2X4W8K2), dapG (NCTC4824_02613, A0A2X4WN49)
  L-aspartate + ATP = 4-phospho-L-aspartate + ADP [RHEA:23776]
Step 2 of 4: aspartate-semialdehyde dehydrogenase (EC 1.2.1.11). Genes: asd (NCTC4824_02614, A0A2X4WAR3)
  L-aspartate 4-semialdehyde + phosphate + NADP(+) = 4-phospho-L-aspartate + NADPH + H(+) [RHEA:24284]
Step 3 of 4: 4-hydroxy-tetrahydrodipicolinate synthase (EC 4.3.3.7). Genes: dapA (NCTC4824_02612, A0A2X4WAF2)
  L-aspartate 4-semialdehyde + pyruvate = (2S,4S)-4-hydroxy-2,3,4,5-tetrahydrodipicolinate + H2O + H(+) [RHEA:34171]
Step 4 of 4: 4-hydroxy-tetrahydrodipicolinate reductase (EC 1.17.1.8). Genes: dapB (NCTC4824_01959, A0A2X4WCJ0)
  (S)-2,3,4,5-tetrahydrodipicolinate + NAD(+) + H2O = (2S,4S)-4-hydroxy-2,3,4,5-tetrahydrodipicolinate + NADH + H(+) [RHEA:35323]
  (S)-2,3,4,5-tetrahydrodipicolinate + NADP(+) + H2O = (2S,4S)-4-hydroxy-2,3,4,5-tetrahydrodipicolinate + NADPH + H(+) [RHEA:35331]

Sub-pathway: DL-2,6-diaminopimelate from (S)-tetrahydrodipicolinate
Step 1 of 1: diaminopimelate dehydrogenase (EC 1.4.1.16). Genes: ddh (NCTC4824_02855, A0A2X4WSL2)
  meso-2,6-diaminopimelate + NADP(+) + H2O = (S)-2-amino-6-oxoheptanedioate + NH4(+) + NADPH + H(+) [RHEA:13561]

Sub-pathway: L-lysine from DL-2,6-diaminopimelate
Step 1 of 1: diaminopimelate decarboxylase (EC 4.1.1.20). Genes: lysA (NCTC4824_01860, A0A2X4WC59)
  meso-2,6-diaminopimelate + H(+) = L-lysine + CO2 [RHEA:15101]
